# Protein biosynthesis > aminoacyl-tRNA synthetase activities > arginine-tRNA ligase

Organism: Galdieria sulphuraria
Source: MapMan bin assignment (Mercator4 X4, Ensembl Plants 39)

Genes assigned to this bin (1):
- Gasu_09430 (arginyl-tRNA synthetase)

Identifier: 17.2.2
Parent bin: Protein biosynthesis > aminoacyl-tRNA synthetase activities
